Organism: Solanum lycopersicum
Source: MapMan bin assignment (PLAZA 5.0)

Genes assigned to this bin (1):
- LOC101267060 (T-complex protein 1 subunit alpha)

MapMan bin: Cytoskeleton organisation > actin and tubulin folding > CCT chaperonin folding complex > subunit alpha (CCT1)
Identifier: 20.3.1.1
Parent bin: Cytoskeleton organisation > actin and tubulin folding > CCT chaperonin folding complex
